Pentose phosphate pathway in Siccibacter colletis YSD YN2

Genome GCF_025914095.1 (Gammaproteobacteria); 8 of 8 orthologous groups present.

- Zwf, Glucose-6-phosphate dehydrogenase (COG0364; EC 1.1.1.49): KFZ77_RS11675 (WP_264384286.1, 491 aa)
- Pgl, 6-phosphogluconolactonase (COG0363; EC 3.1.1.31): KFZ77_RS05535 (WP_031524884.1, 266 aa)
- Gnd, 6-phosphogluconate dehydrogenase (COG0362; EC 1.1.1.44): KFZ77_RS12690 (WP_264384398.1, 469 aa)
- Rpe, Ribulose-5-phosphate 3-epimerase (COG0036; EC 5.1.3.1): KFZ77_RS01475 (WP_031521770.1, 225 aa)
- RpiA, Ribose 5-phosphate isomerase A (COG0120; EC 5.3.1.6): KFZ77_RS16230 (WP_031519691.1, 219 aa)
- RpiB, Ribose 5-phosphate isomerase B (COG0698; EC 5.3.1.6): KFZ77_RS11995 (WP_264384324.1, 212 aa)
- TktA, Transketolase (COG0021; EC 2.2.1.1): KFZ77_RS14090 (WP_264384546.1, 664 aa), KFZ77_RS16270 (WP_264384788.1, 663 aa)
- TalB, Transaldolase (COG0176; EC 2.2.1.2): KFZ77_RS14085 (WP_031520410.1, 316 aa), KFZ77_RS16390 (WP_264384801.1, 317 aa), KFZ77_RS17365 (WP_264384906.1, 220 aa)
